Pathway: DNA replication - Sulfurisphaera ohwakuensis
KEGG pathway soh03030
Organism: Sulfurisphaera ohwakuensis (Prokaryotes > Archaea > Thermoproteota > Sulfurisphaera)
The steps and any description are KEGG's general ones. This genome's genes are matched to them by orthology.
Class: Genetic Information Processing > Replication and repair

A complex network of interacting proteins and enzymes is required for DNA replication. Generally, DNA replication follows a multistep enzymatic pathway. At the DNA replication fork, a DNA helicase (DnaB or MCM complex) precedes the DNA synthetic machinery and unwinds the duplex parental DNA in cooperation with the SSB or RPA. On the leading strand, replication occurs continuously in a 5 to 3 direction, whereas on the lagging strand, DNA replication occurs discontinuously by synthesis and joining of short Okazaki fragments. In prokaryotes, the leading strand replication apparatus consists of a DNA polymerase (pol III core), a sliding clamp (beta), and a clamp loader (gamma delta complex). The DNA primase (DnaG) is needed to form RNA primers. Normally, during replication of the lagging-strand DNA template, an RNA primer is removed either by an RNase H or by the 5 to 3 exonuclease activity of DNA pol I, and the DNA ligase joins the Okazaki fragments. In eukaryotes, three DNA polymerases (alpha, delta, and epsilon) have been identified. DNA primase forms a permanent complex with DNA polymerase alpha. PCNA and RFC function as a clamp and a clamp loader. FEN 1 and RNase H1 remove the RNA from the Okazaki fragments and DNA ligase I joins the DNA.

Genes
* D1869_11380: DNA primase [K02316; EC 2.7.7.101]
* D1869_03685: reverse transcriptase-like protein [K03469; EC 3.1.26.4]
* D1869_02430: ribonuclease HII [K03470; EC 3.1.26.4]
* D1869_08025: DNA-directed DNA polymerase I [K02319; EC 2.7.7.7]
* D1869_09460: DNA polymerase II [K02319; EC 2.7.7.7]
* D1869_11385: DNA polymerase II [K02319; EC 2.7.7.7]
* D1869_02155: AAA domain-containing protein [K10726; EC 5.6.2.3]
* priS (D1869_06595): DNA primase small subunit PriS [K02683; EC 2.7.7.102]
* priL (D1869_08050): DNA primase regulatory subunit PriL [K18882]
* pcn (D1869_01665): proliferating cell nuclear antigen (pcna) [K04802]
* D1869_01705: DNA polymerase sliding clamp [K04802]
* D1869_06590: DNA polymerase sliding clamp [K04802]
* D1869_02190: replication factor C small subunit [K04801]
* D1869_02185: replication factor C large subunit [K04800]
* D1869_00565: flap endonuclease-1 [K04799; EC 3.1.-.-]
* D1869_00625: ATP-dependent DNA ligase [K10747; EC 6.5.1.1, 6.5.1.6, 6.5.1.7]
